Organism: Homo sapiens
Evidence: text mining, prediction, high-throughput screens or automatic expansion of pathway diagrams; not curated as such by hand

Text-mined or predicted regulation:
1. PRKCA (Protein kinase C alpha type) acts on [this gene product] [NetworKIN; PMID 17570479]
2. Transcription factors without a cited paper, each regulates transcription of [this gene product]: CTCF, PRDM14 [PAZAR, DoRothEA confidence D]; SOX2 [ARACNe-GTEx, PAZAR, DoRothEA confidence D]

Target: SEPTIN3
Identifier: Q9UH03
Protein name: Neuronal-specific septin-3